Coenzyme metabolism > coenzyme A biosynthesis > pantothenate biosynthesis > pantoate:beta-alanine ligase
Eucalyptus grandis, MapMan bin assignment (PLAZA 5.0)

Identifier: 7.4.1.2
Parent bin: Coenzyme metabolism > coenzyme A biosynthesis > pantothenate biosynthesis

Genes assigned to this bin (1):
- LOC104456547 (pantoate--beta-alanine ligase)
